EMBL GEMs Trichococcus pasteurii DSM 2381: Butanoate metabolism
Organism: Trichococcus pasteurii DSM 2381
4 reactions and 3 genes.
The model file names no subsystems; reactions are grouped by the subsystem or pathway that their identifiers have in BiGG, VMH, KEGG or MetaCyc, so a group may be only a fragment of its pathway.

reaction | equation | compartment | EC | gene rule | PMID
BTDD_RR: R R  butanediol dehydrogenase | Nicotinamide adenine dinucleotide + R R 2 3 Butanediol <-> H+ + Nicotinamide adenine dinucleotide - reduced + R Acetoin | cytosol | 1.1.1.4 | WP_086942864.1 | -
BUTKr: Butyrate kinase | ATP + Butyrate (n-C4:0) -> ADP + Butanoyl phosphate | cytosol | 2.7.2.7 | - | -
PBUTT: Phosphate butyryltransferase | Butanoyl-CoA + Phosphate <-> Coenzyme A + Butanoyl phosphate | cytosol | 2.3.1.19 | WP_086943986.1 | -
HCO3E: HCO3 equilibration reaction | CO2 + H2O <-> H+ + Bicarbonate | cytosol | 4.2.1.1 | WP_086942535.1 (can also be spontaneous) | -

Genes: WP_086942864.1, WP_086942535.1, WP_086943986.1